Organism: Promerops cafer. Proteins placed by automatic annotation (unreviewed entries).

Sub-pathway: phosphatidylglycerol from CDP-diacylglycerol
Step 1 of 2: CDP-diacylglycerol--glycerol-3-phosphate 1-phosphatidyltransferase (EC 2.7.8.5). Genes: Pgs1 (PROCAF_R04406, A0A7K6XTF9)
  a CDP-1,2-diacyl-sn-glycerol + sn-glycerol 3-phosphate = a 1,2-diacyl-sn-glycero-3-phospho-(1'-sn-glycero-3'-phosphate) + CMP + H(+) [RHEA:12593]

Pathway: phosphatidylglycerol biosynthesis (phospholipid metabolism) in Promerops cafer.
